XMP biosynthesis via de novo pathway in Acetobacter tropicalis

Class: Purine metabolism. Proteins placed by automatic annotation (unreviewed entries).

Sub-pathway: XMP from IMP
Step 1 of 1: IMP dehydrogenase (EC 1.1.1.205). Genes: guaB (AtDm6_2714, A0A095AYX4)
  IMP + NAD(+) + H2O = XMP + NADH + H(+) [RHEA:11708]
